Organism: Mycoplasma marinum. Proteins placed by automatic annotation (unreviewed entries).

Member: tRNA (guanine(46)-N(7))-methyltransferase (EC 2.1.1.33). Genes: trmB (C4B24_03800, A0A4R0XJL0)
  guanosine(46) in tRNA + S-adenosyl-L-methionine = N(7)-methylguanosine(46) in tRNA + S-adenosyl-L-homocysteine [RHEA:42708]

Pathway: N(7)-methylguanine-tRNA biosynthesis (trna modification) in Mycoplasma marinum.
